Pathway: Steroid biosynthesis - Tsuneonella dongtanensis
KEGG pathway ado00100
Organism: Tsuneonella dongtanensis (Prokaryotes > Bacteria > Alphaproteobacteria > Tsuneonella)
Genes are placed on KEGG's reference pathway by orthology. The organism may not use every step.
Class: Metabolism > Lipid metabolism

## Reactions
* Delta7-Avenasterol => 5-Dehydroavenasterol. Delta7-Avenasterol + 2 Ferrocytochrome b5 + Oxygen + 2 H+ <=> 5-Dehydroavenasterol + 2 Ferricytochrome b5 + 2 H2O (R07486, EC 1.14.19.20). Catalysed by Delta7-sterol 5-desaturase: A6F68_00557.
* Episterol => 5-Dehydroepisterol. Episterol + 2 Ferrocytochrome b5 + Oxygen + 2 H+ <=> 5-Dehydroepisterol + 2 Ferricytochrome b5 + 2 H2O (R07491, EC 1.14.19.20). Catalysed by Delta7-sterol 5-desaturase: A6F68_00557.
* Lathosterol => 7-Dehydrocholesterol. Lathosterol + 2 Ferrocytochrome b5 + Oxygen + 2 H+ <=> 7-Dehydrocholesterol + 2 Ferricytochrome b5 + 2 H2O (R07215, EC 1.14.19.20). Catalysed by Delta7-sterol 5-desaturase: A6F68_00557.
* Episterol => 5,7,24(28)-Ergostatrienol. Episterol + 2 Ferrocytochrome b5 + Oxygen + 2 H+ <=> 5,7,24(28)-Ergostatrienol + 2 Ferricytochrome b5 + 2 H2O (R07505). Catalysed by Delta7-sterol 5-desaturase: A6F68_00557.
